Organism: Citrus sinensis. Proteins placed by automatic annotation (unreviewed entries).

Sub-pathway: D-ribose 5-phosphate from D-ribulose 5-phosphate (non-oxidative stage)
Step 1 of 1: ribose-5-phosphate isomerase (EC 5.3.1.6). Genes: CISIN_1g023978mg (A0A067DQ74), CISIN_1g036939mg (A0A067DU48), CISIN_1g024953mg (A0A067FBI1), CISIN_1g029161mg (A0A067GD63)
  aldehydo-D-ribose 5-phosphate = D-ribulose 5-phosphate [RHEA:14657]

Sub-pathway: D-glyceraldehyde 3-phosphate and beta-D-fructose 6-phosphate from D-ribose 5-phosphate and D-xylulose 5-phosphate (non-oxidative stage)
Step 2 of 3: transaldolase (EC 2.2.1.2). Genes: CISIN_1g036665mg (A0A067ESK0)
  D-sedoheptulose 7-phosphate + D-glyceraldehyde 3-phosphate = D-erythrose 4-phosphate + beta-D-fructose 6-phosphate [RHEA:17053]

Sub-pathway: D-ribulose 5-phosphate from D-glucose 6-phosphate (oxidative stage)
Step 1 of 3: glucose-6-phosphate dehydrogenase (NADP(+)) (EC 1.1.1.49); glucose-6-phosphate dehydrogenase [NAD(P)(+)] (EC 1.1.1.363). Genes: CISIN_1g010132mg (A0A067DGD0), CISIN_1g007745mg (A0A067GQ14)
  D-glucose 6-phosphate + NADP(+) = 6-phospho-D-glucono-1,5-lactone + NADPH + H(+) [RHEA:15841]
Step 2 of 3: 6-phosphogluconolactonase (EC 3.1.1.31). Genes: CISIN_1g048634mg (A0A067DDG9), CISIN_1g024468mg (A0A067FSG9), CISIN_1g024870mg (A0A067GM40)
  6-phospho-D-glucono-1,5-lactone + H2O = 6-phospho-D-gluconate + H(+) [RHEA:12556]
Step 3 of 3: phosphogluconate dehydrogenase (NADP(+)-dependent, decarboxylating) (EC 1.1.1.44). Genes: CISIN_1g011394mg (A0A067D7Z8), CISIN_1g041006mg (A0A067DI61), CISIN_1g0115012mg (A0A067G3F9), CISIN_1g010652mg (A0A067GCN7)
  6-phospho-D-gluconate + NADP(+) = D-ribulose 5-phosphate + CO2 + NADPH [RHEA:10116]

Not placed at a step:
Other members. Genes: CISIN_1g043238mg (A0A067D7K8), CISIN_1g016178mg (A0A067DZG5)

Pathway: pentose phosphate pathway (carbohydrate degradation) in Citrus sinensis.
